Pathway: Aminobenzoate degradation - Delftia sp. Cs1-4
KEGG pathway del00627
Organism: Delftia sp. Cs1-4 (Prokaryotes > Bacteria > Betaproteobacteria > Delftia)
The steps and any description are KEGG's general ones. This genome's genes are matched to them by orthology.
Class: Metabolism > Xenobiotics biodegradation and metabolism

[Reactions]
Anthranilate => Anthraniloyl-CoA. ATP + Anthranilate + CoA <=> AMP + Diphosphate + Anthraniloyl-CoA (R00982, EC 6.2.1.32). Catalysed by 2-aminobenzoate-CoA ligase: DelCs14_2336.
Anthraniloyl-CoA => 2-Amino-5-oxocyclohex-1-enecarbonyl-CoA. Anthraniloyl-CoA + Oxygen + 2 NADH + 2 H+ <=> 2-Amino-5-oxocyclohex-1-enecarbonyl-CoA + H2O + 2 NAD+ (R03998, EC 1.14.13.40). Catalysed by anthraniloyl-CoA monooxygenase: DelCs14_2332.
Anthraniloyl-CoA => 2-Amino-5-oxocyclohex-1-enecarbonyl-CoA. Anthraniloyl-CoA + Oxygen + 2 NADPH + 2 H+ <=> 2-Amino-5-oxocyclohex-1-enecarbonyl-CoA + H2O + 2 NADP+ (R03999, EC 1.14.13.40). Catalysed by anthraniloyl-CoA monooxygenase: DelCs14_2332.
Benzoate => Benzoyl-CoA. ATP + Benzoate + CoA <=> AMP + Diphosphate + Benzoyl-CoA (R01422, EC 6.2.1.25). Catalysed by benzoate-CoA ligase: DelCs14_0077.
Vanillate => 3,4-Dihydroxybenzoate. Vanillate + Oxygen + NADH + H+ <=> 3,4-Dihydroxybenzoate + NAD+ + H2O + Formaldehyde (R05274, EC 1.14.13.82). Catalysed by vanillate monooxygenase: DelCs14_5161; vanillate monooxygenase ferredoxin subunit: DelCs14_5157.
3,4-Dihydroxybenzoate => 4-Carboxy-2-hydroxymuconate semialdehyde. 3,4-Dihydroxybenzoate + Oxygen <=> 4-Carboxy-2-hydroxymuconate semialdehyde (R01632, EC 1.13.11.8). Catalysed by protocatechuate 4,5-dioxygenase, alpha chain: DelCs14_1672, DelCs14_2358, DelCs14_3008, DelCs14_5611; protocatechuate 4,5-dioxygenase, beta chain: DelCs14_1673, DelCs14_2359, DelCs14_3009, DelCs14_5612.
4-Hydroxybenzaldehyde => 4-Hydroxybenzoate. 4-Hydroxybenzaldehyde + NAD+ + H2O <=> 4-Hydroxybenzoate + NADH + H+ (R01293, EC 1.2.1.28). Catalysed by benzaldehyde dehydrogenase (NAD): DelCs14_1518.
4-Hydroxyphenylglyoxylate => 4-Hydroxybenzaldehyde. 4-Hydroxyphenylglyoxylate <=> 4-Hydroxybenzaldehyde + CO2 (R02672, EC 4.1.1.7). Catalysed by benzoylformate decarboxylase: DelCs14_4988.
alpha-Oxo-benzeneacetic acid => Benzaldehyde. alpha-Oxo-benzeneacetic acid <=> Benzaldehyde + CO2 (R01764, EC 4.1.1.7). Catalysed by benzoylformate decarboxylase: DelCs14_4988.
Benzaldehyde => Benzoate. Benzaldehyde + NAD+ + H2O <=> Benzoate + NADH + H+ (R01419, EC 1.2.1.28). Catalysed by benzaldehyde dehydrogenase (NAD): DelCs14_1518.
Nitrobenzene => Catechol. Nitrobenzene + Oxygen + NADH + H+ <=> Catechol + Nitrite + NAD+ (R07706, EC 1.14.12.23). Catalysed by naphthalene 1,2-dioxygenase subunit alpha: DelCs14_1743.
Crotonoyl-CoA => (S)-3-Hydroxybutanoyl-CoA. (S)-3-Hydroxybutanoyl-CoA <=> Crotonoyl-CoA + H2O (R03026, EC 4.2.1.17). Catalysed by enoyl-CoA hydratase: DelCs14_5001.
Benzamide => Benzoate. Benzamide + H2O <=> Benzoate + Ammonia (R05590, EC 3.5.1.4). Catalysed by amidase: DelCs14_1305, DelCs14_3162, DelCs14_3930.
3-O-Methylgallate => 2-Pyrone-4,6-dicarboxylate. 3-O-Methylgallate + Oxygen <=> 2-Pyrone-4,6-dicarboxylate + Methanol (R04280, EC 1.13.11.8). Catalysed by protocatechuate 4,5-dioxygenase, alpha chain: DelCs14_1672, DelCs14_2358, DelCs14_3008, DelCs14_5611; protocatechuate 4,5-dioxygenase, beta chain: DelCs14_1673, DelCs14_2359, DelCs14_3009, DelCs14_5612.
2-Pyrone-4,6-dicarboxylate => (1E)-4-Oxobut-1-ene-1,2,4-tricarboxylate. 2-Pyrone-4,6-dicarboxylate + H2O <=> (1E)-4-Oxobut-1-ene-1,2,4-tricarboxylate (R04277, EC 3.1.1.57). Catalysed by 2-pyrone-4,6-dicarboxylate lactonase: DelCs14_1671, DelCs14_2357.
Gallate => (1E)-4-Oxobut-1-ene-1,2,4-tricarboxylate. Gallate + Oxygen <=> (1E)-4-Oxobut-1-ene-1,2,4-tricarboxylate (R09565, EC 1.13.11.8). Catalysed by protocatechuate 4,5-dioxygenase, alpha chain: DelCs14_1672, DelCs14_2358, DelCs14_3008, DelCs14_5611; protocatechuate 4,5-dioxygenase, beta chain: DelCs14_1673, DelCs14_2359, DelCs14_3009, DelCs14_5612.
3-O-Methylgallate => 4-Carboxy-2-hydroxy-6-methoxy-6-oxohexa-2,4-dienoate. 3-O-Methylgallate + Oxygen <=> 4-Carboxy-2-hydroxy-6-methoxy-6-oxohexa-2,4-dienoate (R09272, EC 1.13.11.8). Catalysed by protocatechuate 4,5-dioxygenase, alpha chain: DelCs14_1672, DelCs14_2358, DelCs14_3008, DelCs14_5611; protocatechuate 4,5-dioxygenase, beta chain: DelCs14_1673, DelCs14_2359, DelCs14_3009, DelCs14_5612.
2-Hydroxy-2-hydropyrone-4,6-dicarboxylate + NAD+ <=> 2-Pyrone-4,6-dicarboxylate + NADH + H+ (R04278, EC 1.1.1.312). Catalysed by 2-hydroxy-4-carboxymuconate semialdehyde hemiacetal dehydrogenase: DelCs14_1674, DelCs14_2360.
2-Hydroxy-2-hydropyrone-4,6-dicarboxylate + NADP+ <=> 2-Pyrone-4,6-dicarboxylate + NADPH + H+ (R04279, EC 1.1.1.312). Catalysed by 2-hydroxy-4-carboxymuconate semialdehyde hemiacetal dehydrogenase: DelCs14_1674, DelCs14_2360.

[Other genes on the map]
DelCs14_1643: Naphthoate synthase [K18383; EC 4.1.2.61]
DelCs14_3999: Enoyl-CoA hydratase/isomerase [K18383; EC 4.1.2.61]

[Compounds on the reference map, across all species]
Catechol; Anthranilate; Phenol; 4-Hydroxybenzoate; Benzoate; 2,3-Dihydroxybenzoate; 3,4-Dihydroxybenzoate; Benzaldehyde; Aniline; p-Benzoquinone; Benzoyl-CoA; Hydroquinone; 4-Aminobenzoate; 3-Hydroxyanthranilate; 4-Hydroxybenzaldehyde; 4-Hydroxy-3-methoxy-benzaldehyde; 4-Nitrophenol; Crotonoyl-CoA; 1,2,3-Trihydroxybenzene; (S)-3-Hydroxybutanoyl-CoA; Gallate; o-Methoxyphenol; (R)-Mandelate; (S)-Mandelate; 2-Aminophenol; alpha-Oxo-benzeneacetic acid; Phloroglucinol; 2-Maleylacetate; 4-Nitrocatechol; Anthraniloyl-CoA; 4-Hydroxyaniline; Hydroxylaminobenzene; Phenolic phosphate; Benzene-1,2,4-triol; 4-Hydroxybenzoyl-CoA; (S)-4-Hydroxymandelate; 4-Nitrophenyl phosphate; 4-Hydroxyphenylglyoxylate; 2-Pyrone-4,6-dicarboxylate; 2-Aminomuconate semialdehyde; (1E)-4-Oxobut-1-ene-1,2,4-tricarboxylate; 4-Carboxy-2-hydroxymuconate semialdehyde; 2-Amino-5-oxocyclohex-1-enecarbonyl-CoA; 3-O-Methylgallate; Benzoyl phosphate; Vanillyl alcohol; 4-Aminobenzenesulfonate; Terephthalate; Parathion; Aminoparathion; Paraoxon; Diethylthiophosphoric acid; Diethylphosphoric acid; Vanillate; 4-Carboxy-4'-sulfoazobenzene; 4-Sulfocatechol; 3-Sulfomuconate; 4-Sulfolactone; Dihydrophloroglucinol; Nitrobenzene; Nitrosobenzene; 2-Hydroxy-1,4-benzoquinone; (R)-Mandelamide; 1,4-Cyclohexanedione; Benzonitrile; Benzamide; Syringic acid; 3-Nitrophenol; 3-Hydroxyaminophenol; Aminohydroquinone; Phenylboronic acid; o-Nitrobenzoate; o-Hydroxylaminobenzoate; Cyclopropanecarboxylate; Cyclopropanecarboxyl-CoA; 3-Hydroxy-5-oxohexanoate; 3-Hydroxy-5-oxohexanoyl-CoA; Thiobenzamide; Thiobenzamide S-oxide; Thiobenzamide S,S-dioxide; 5-Carboxyvanillic acid; 4-Carboxy-2-hydroxy-6-methoxy-6-oxohexa-2,4-dienoate; 5,5'-Dehydrodivanillate; 2,2',3-Trihydroxy-3'-methoxy-5,5'-dicarboxybiphenyl; 4-[2-(5-Carboxy-2-hydroxy-3-methoxyphenyl)-2-oxoethylidene]-2-hydroxy-2-pentenedioate; 4-Aminocatechol

[Related pathways]
Chlorocyclohexane and chlorobenzene degradation; Benzoate degradation; Tryptophan metabolism
